Organism: Cannabis sativa
Source: PlantRegMap (part 2 of 2)
Method: promoter scan with the factor's binding motif, no further support

Genes with the motif in their promoter, continued:
PK03428.1_4 PK23388.1 PK02075.1_2 PK08884.1 PK07349.1 PK03909.1 PK05280.1 PK10329.1 PK09264.2 PK18611.2_2 PK08084.2_2 PK23356.1 PK04485.1 PK16774.1_2 PK16624.1_2 PK06187.1_2 PK14633.1_4 PK10620.23_2 PK01970.1_61 PK03231.1 PK11206.1_8 PK01132.1_4 PK00043.1_4 PK23641.1_2 PK19677.1
PK22729.2 PK21117.1 PK20597.1_6 PK18067.1_2 PK29691.1_2 PK29022.1 PK20894.1_2 PK11022.1_2 PK29664.1_2 PK24734.1 PK03239.1_3 PK18746.1 PK18372.1 PK10358.1 PK16250.1_3 PK24250.1_2 PK04748.3_2 PK25293.1_19 PK25293.1_145 PK22237.1_2 PK27819.1_2 PK29427.1_3 PK12677.1_4 PK25293.1_103 PK08958.1
PK19674.6_2 PK20753.1 PK25909.1_2 PK07314.1_3 PK13876.1 PK19123.1 PK08935.1_3 PK08578.1_5 PK25293.1_110 PK25293.1_53 PK25150.1_10 PK01491.6 PK10026.1 PK14689.1_2 PK05785.1 PK16825.1_2 PK12710.1 PK00633.1_3 PK07817.1_5 PK04864.1 PK02194.1_5 PK11933.1_2 PK04627.1 PK06495.1 PK08935.1
PK02516.1_2 PK06817.1_2 PK09333.1_2 PK09228.2_2 PK16405.1 PK25762.1_2 PK00260.1_69 PK18133.1 PK16679.1 PK23968.1 PK12477.1_3 PK14803.1_2 PK02819.1 PK00677.1 PK01996.2 PK12164.1_4 PK25834.1_24 PK09706.1 PK00069.1 PK24028.1 PK18258.1 PK25577.1 PK02428.1_2 PK11112.1 PK00633.5_2
PK00676.1 PK04317.1 PK28341.1 PK04095.1 PK13839.1 PK25293.1_30 PK12729.1_3 PK00598.1 PK12053.1_2 PK29455.1_3 PK17071.1 PK21440.1 PK08904.1 PK01649.1_2 PK13880.1 PK17337.1_2 PK15462.1 PK13682.1_2 PK01561.1 PK01520.1_3 PK27714.1_2 PK27208.1 PK12879.1 PK29264.1 PK01654.1_2
PK14807.2 PK08625.2 PK15996.2 PK27314.1_2 PK15618.1 PK01311.1_3 PK25293.1_11 PK05203.2 PK02318.1_2 PK29322.1 PK01322.1 PK01023.14_16 PK27614.1 PK29784.1 PK21425.1 PK01729.1 PK18325.1 PK10629.1 PK26896.1 PK22709.1_3 PK22059.1 PK27408.1 PK12393.2_2 PK21993.1_3 PK02367.3_2
PK19686.1 PK10953.2_2 PK22842.1_2 PK19792.1_2 PK06261.1_3 PK15055.1 PK11091.1 PK26289.2 PK06514.1 PK02932.1_4 PK08763.1 PK01017.1 PK17499.1 PK24142.1 PK02619.1_3 PK08212.3 PK09101.2 PK21699.1_4 PK22802.1_2 PK01109.1 PK16624.1 PK09210.1_4 PK26189.1 PK25293.1_91 PK13144.1_2
PK27942.1 PK15745.1_2 PK18324.1 PK29280.1 PK19393.1 PK07019.1 PK13142.1 PK21707.1 PK10666.15_2 PK17508.2_2 PK12791.1_4 PK08193.1 PK18860.1_20 PK23185.1 PK28472.1_4 PK21351.2 PK23016.1_2 PK25293.1_16 PK01842.4_2 PK23328.1 PK06076.1 PK03136.1 PK02487.2 PK10220.1_2 PK16590.1_2
PK25293.1_39 PK07736.1 PK13313.2 PK28426.1 PK08153.2_2 PK25293.1_119 PK06968.1_3 PK05057.1 PK18683.1 PK12729.1 PK06365.2 PK20983.1_4 PK06544.1_4 PK29205.1 PK24508.1_2 PK05585.1 PK18410.1 PK12247.1_2 PK14848.1_4 PK07478.1 PK20664.1 PK19085.1_2 PK01487.1_195 PK13436.1_2 PK09367.1
PK11737.1 PK24174.1_2 PK10440.2_3 PK01031.1 PK25983.1_2 PK22323.1 PK15879.1_2 PK12969.1 PK17629.1_3 PK06752.2 PK17150.2 PK10710.1 PK24047.1_2 PK08806.1_5 PK13191.1 PK12552.2 PK17219.1 PK20395.1_2 PK09642.1 PK21822.1 PK27768.1_2 PK14431.1 PK16205.1 PK06461.1 PK14556.1_3
PK08881.1 PK11704.1 PK13196.2 PK03372.3 PK13279.1_2 PK27923.1 PK14510.1 PK04473.2 PK04151.1_2 PK06346.1_2 PK14756.4 PK15594.1_2 PK07777.1_2 PK05851.1 PK17314.2 PK16250.1_2 PK13118.3 PK04117.1 PK16834.1_2 PK03657.1_3 PK21715.1_3 PK00211.2_3 PK28418.1_29 PK02578.1_2 PK02677.2_127
PK01429.1_4 PK01654.1_3 PK20568.1 PK13148.2 PK12741.1_2 PK22327.1 PK01228.6_5 PK25293.1_125 PK10049.1_3 PK26835.1_2 PK23999.1 PK04295.1_2 PK12979.1 PK26756.1_2 PK05564.1_3 PK08554.1 PK17983.1_3 PK25293.1_7 PK13924.1 PK09798.1_2 PK17276.1 PK13848.2 PK17502.2_2 PK19408.1 PK21570.1_2
PK17167.1_3 PK22747.2_3 PK01890.1_2 PK01023.8_3 PK01487.1_619 PK06492.1 PK08901.1 PK08282.1 PK25293.1_128 PK16202.1 PK09389.2 PK12526.1_3 PK12172.1 PK29257.1 PK26081.1 PK20424.1 PK16037.1_2 PK29815.1 PK22396.1_2 PK27836.1 PK10052.3_2 PK16478.1 PK12339.2_2 PK01744.1_5 PK17629.1_2
PK16180.1_2 PK01649.2_3 PK03025.1 PK14906.1_45 PK16242.1 PK06749.1 PK24570.1_2 PK02449.2_5 PK08546.1 PK15053.1 PK25354.1 PK29688.1 PK06877.1_2 PK29624.1_3 PK10769.1_5 PK23913.1 PK16098.1_2 PK17383.1 PK02293.2_4 PK13196.2_2 PK22842.1 PK19626.1_4 PK00301.1 PK25293.1_9 PK24481.1
PK02987.4_205 PK10158.1_8 PK03437.2_2 PK14329.1_2 PK00126.1 PK06863.1 PK14756.4_4 PK07999.1 PK16299.1_149 PK00547.1_2 PK15022.1 PK15302.1_2 PK16897.13 PK24386.1 PK22358.1_2 PK19571.1_2 PK10276.1_3 PK23284.1 PK08387.1_5 PK11030.1_4 PK03813.1_2 PK18166.1_2 PK11761.1 PK08282.1_2 PK23933.1
PK24615.2 PK22287.1 PK11032.1 PK27287.1_3 PK23306.1 PK16167.1_5 PK25133.1 PK04584.1 PK01649.1 PK03116.1_2 PK01855.1 PK13747.3 PK14256.1_2 PK02373.2 PK10336.1 PK06275.2_2 PK18780.1_2 PK02987.2_232 PK23902.2_5 PK06574.1_3 PK16196.1_3 PK15495.14 PK21470.1 PK01611.1 PK11908.3_2
PK00435.1 PK11245.1 PK15122.1_2 PK09268.1 PK25293.1_122 PK08212.2_2 PK05855.1_2 PK18743.1 PK19330.1 PK01588.1 PK22926.1 PK19085.1 PK25297.1 PK25293.1_116 PK12018.1 PK10656.1 PK11540.1 PK06435.2 PK26085.1 PK02987.4_274 PK04057.1_2 PK09945.1_2 PK05907.1_2 PK16200.1_3 PK07894.1_3
PK02069.3 PK25293.1_150 PK14963.1 PK13924.2 PK28461.1_2 PK00976.1 PK07894.1_5 PK07409.4 PK11973.1 PK06261.1_2 PK22270.1 PK26555.1_3 PK04396.3 PK04287.2 PK04577.1 PK12289.1_3 PK25293.1_59 PK00702.17_3 PK09153.1_3 PK25506.1_4 PK02424.2 PK20066.1 PK04314.4_2 PK06008.1_5 PK18735.1
PK11170.1 PK06368.1 PK17501.2 PK23379.1_2 PK06614.4_190 PK22228.1_3 PK06496.1 PK16073.1_12 PK27184.1_2 PK28217.1 PK06900.1_6 PK21943.1 PK09016.1_3 PK22802.1 PK06753.1 PK11430.1 PK10983.7 PK05186.1_3 PK27488.1 PK02838.2_8 PK01575.1 PK10684.1 PK01487.1_385 PK10682.2_6 PK29210.1
PK11781.1_3 PK09215.1_2 PK10579.1_2 PK11992.1_3 PK27519.1 PK11014.1_2 PK11908.2 PK26712.1_2 PK09665.1 PK08605.1_4 PK23600.1 PK14034.1_6 PK17952.1 PK19674.4 PK21636.1_2 PK08661.1 PK12168.1 PK22832.1_2 PK11908.2_2 PK23822.1_2 PK04528.2 PK00342.7_2 PK14431.1_2 PK10052.4_2 PK01655.1_2
PK26212.1_2 PK00045.1 PK07592.1_5 PK16834.1 PK02842.1 PK10656.1_2 PK02372.4_2 PK16118.1 PK19461.1 PK04687.1 PK25293.1_78 PK25834.1_20 PK28927.1_2 PK03406.1 PK05526.2 PK27662.1_2 PK20894.1 PK22424.1_2 PK06134.1_2 PK06466.1_3 PK27478.1_2 PK28928.1_2 PK21166.1 PK17502.3_2 PK12591.1_2
PK16457.2_6 PK02744.1 PK01388.8_4 PK27324.1_2 PK18190.1_3 PK02957.1_9 PK05472.1_4 PK04859.1 PK02300.1_2 PK19952.1_3 PK11897.1 PK05075.1_3 PK20378.1_2 PK07777.1 PK06960.1 PK15210.1_3 PK01023.14_81 PK23350.1 PK12973.1_3 PK13334.1_3 PK27537.1 PK14479.1_4 PK02348.1 PK25293.1_114 PK17508.2
PK18444.1 PK18722.1_2 PK11378.1 PK24746.1_3 PK12267.1 PK15477.1 PK25293.1_56 PK18860.1_14 PK15495.2_5 PK14319.4 PK29500.1 PK10372.2_2 PK15968.1 PK10682.1_4 PK25293.1_37 PK08197.2 PK25262.1 PK17437.2 PK00912.1_2 PK03583.1 PK19173.3_27 PK11781.1_2 PK16768.1_2 PK28777.1_5 PK25055.1_4
PK12564.1 PK29051.1 PK20330.1_2 PK24746.1_2 PK20537.1_2 PK17077.1_3 PK26097.1 PK22894.1 PK23257.1 PK03300.1_2 PK00083.1 PK10068.2 PK05186.1_2 PK26062.1 PK19585.1 PK27899.1_2 PK06520.1 PK19184.1 PK22630.2 PK08108.2_2 PK29201.1 PK02909.1 PK15469.1 PK25293.1_70 PK06447.1
PK08238.1_2 PK05104.2 PK01487.1_294 PK02509.2_2 PK25293.1_104 PK02488.1_2 PK04029.1_4 PK07606.1 PK29234.1 PK25799.1 PK13572.1 PK23782.1_2 PK03024.3 PK15053.1_2 PK01706.1 PK20018.3_2 PK17738.1_2 PK22887.2_2 PK20543.2 PK25296.2 PK02557.1_2 PK09959.1_2 PK21182.1_2 PK16735.1_4 PK12113.2_2
PK02514.1_3 PK03877.1 PK16696.1 PK04314.1_3 PK00114.1 PK15486.1 PK06394.1_2 PK28243.1 PK23225.1_3 PK16250.1 PK25293.1_118 PK19598.1 PK25303.1_16 PK25803.1 PK24640.1 PK18703.1 PK25736.1 PK14379.1_2 PK10372.2 PK04335.1 PK13206.1 PK20430.1_2 PK08153.2 PK18969.1 PK21450.1
PK11670.1 PK26806.1_2 PK16249.3 PK25540.3 PK08952.2 PK12661.2 PK27559.1 PK14442.2 PK11709.1_2 PK00173.17_3 PK04953.1 PK23150.1 PK06568.3_2 PK11197.2 PK01702.1 PK24093.1 PK12306.1 PK21644.2 PK19737.1 PK06128.1_3 PK21532.1_2 PK11345.1 PK08874.1 PK13613.2 PK15133.2_2
PK02825.1_2 PK01222.1_2 PK25809.2 PK12651.1_3 PK29585.1_2 PK00173.15 PK02506.3 PK16446.2_2 PK13331.1_4 PK14443.1_2 PK20353.1 PK01241.1 PK20330.1 PK01202.1_4 PK23048.1 PK14137.1_4 PK21532.1_4 PK05166.3 PK10983.16_2 PK04596.1_3 PK13762.1 PK02403.1 PK07641.1_2 PK05016.1 PK02075.1
PK25293.1_82 PK11095.1_2 PK12616.1_2 PK01568.1_2 PK20442.1 PK04534.5_2 PK14181.1_6 PK16446.1 PK00826.1_3 PK28794.1 PK22394.1 PK17502.2_3 PK12308.3_2 PK28382.1 PK06535.1 PK08084.2 PK09948.2 PK06040.1_2 PK14756.2_6 PK08814.1_2 PK21373.1_3 PK20898.1_2 PK15745.1 PK03413.1_5 PK26121.1_2
PK27350.1 PK04142.1 PK13701.1_2 PK12581.1 PK01568.1 PK02701.1_3 PK01202.4_3 PK20439.1_2 PK11843.6_2 PK04090.1_2 PK14728.1_3 PK01337.1_2 PK08526.1_3 PK19589.1 PK15247.4 PK03219.2 PK12588.1 PK07775.1_5 PK19015.1 PK03796.4_2 PK03550.1_2 PK27197.1 PK25845.1_2 PK04500.3_2 PK23628.1
PK07885.1 PK06063.1 PK08488.1_2 PK07562.1_6 PK13850.1_3 PK01762.1 PK24189.1_2 PK02987.2_89 PK12919.1_3 PK20232.1_2 PK15651.1 PK02987.2_182 PK28374.1 PK20519.1 PK24861.1 PK07958.1 PK00602.2 PK00231.2 PK08671.2 PK22475.1 PK28062.1 PK11206.1_3 PK08656.1 PK24804.1_3 PK26688.1
PK18682.1_2 PK25293.1_3 PK29513.1 PK01560.1_7 PK21132.2_3 PK18633.1 PK01337.1 PK12987.1 PK03796.4 PK01493.1_5 PK04643.1_2 PK14843.1 PK18164.1 PK00147.1_3 PK25293.1_38 PK03078.1_2 PK07479.2 PK18180.1 PK03365.1_2 PK25261.1 PK25293.1_84 PK11158.2 PK25293.1_136 PK01692.6 PK07706.2_2
PK28339.3 PK12704.1 PK10696.1_3 PK02701.1 PK24060.1_2 PK10432.2_2 PK23219.1 PK08385.1 PK12066.1 PK25293.1_25 PK25293.1_77 PK13462.1 PK16832.1_2 PK12132.20 PK06657.4 PK14853.1 PK23840.1 PK00492.1_2 PK16673.1 PK08806.1_3 PK02603.1_2 PK12641.1_3 PK22791.1_3 PK04314.2_3 PK06859.1_2
PK21376.1 PK01848.1_3 PK27286.1 PK14034.1_4 PK28591.1 PK04336.2 PK05501.1 PK23388.3 PK07839.1_2 PK07151.1 PK12503.1_4 PK08050.3 PK15248.1 PK14534.1_4 PK00260.1_103 PK12974.1 PK00692.1_2 PK01118.2 PK15884.1_2 PK08202.1_6 PK25293.1_93 PK25688.1_2 PK01853.1 PK11704.1_3 PK12985.1_3
PK15262.1 PK25293.1_101 PK19379.2 PK00260.1_101 PK02146.2 PK00064.1_3 PK02292.1 PK13965.1 PK17286.1 PK01625.1_2 PK14590.1 PK07421.1 PK17044.1 PK23257.1_2 PK25293.1_90 PK00537.3 PK24151.1 PK27707.1_2 PK03325.3_2 PK20392.1 PK09710.1 PK12453.1_3 PK07279.2 PK02343.2 PK25293.1_143
PK12601.1_2 PK25293.1_76 PK10505.1_3 PK01045.4 PK16871.1_2 PK06376.1 PK18379.2 PK27256.1_4 PK22543.1 PK02987.2_133 PK27943.1_3 PK19389.1_7 PK04499.1_3 PK25150.1_5 PK26061.1 PK03116.1 PK05158.2 PK08413.4 PK12520.2_2 PK21176.1_2 PK15535.1_2 PK10102.1_2 PK23683.1 PK01388.1_5 PK25293.1_89
PK02538.1 PK17502.3 PK15348.2 PK00633.1_2 PK23236.1_2 PK11444.1_6 PK00632.1 PK25293.1_138 PK13504.1 PK18928.1_2 PK23185.1_2 PK04785.2 PK26796.1_2 PK15642.1_2 PK28426.1_4 PK12545.1 PK10921.2 PK28992.1 PK22443.1 PK05476.4 PK28434.1_4 PK02698.1 PK27791.1_3 PK09686.1 PK06990.1
PK01330.1 PK06657.5 PK02250.1 PK00171.1 PK14861.1_2 PK04148.1_3 PK20796.1_2 PK25983.1 PK22251.1 PK12775.1_2 PK09408.4_2 PK13490.2_3 PK10953.1_3 PK13302.1 PK25293.1_42 PK22401.1_2 PK18249.4 PK02713.1_2 PK10276.1_2 PK11232.1_2 PK00344.2_2 PK09653.1 PK06496.2 PK11037.2 PK11801.6
PK17883.1 PK22832.1 PK28024.1 PK17109.1 PK22325.1_2 PK05123.1 PK08282.2 PK15168.1_4 PK20049.1 PK19254.1 PK25293.1_112 PK17016.1_3 PK12441.2 PK09740.1 PK13238.1_3 PK10646.1_4 PK13521.1 PK04961.1_4 PK05785.1_2 PK23350.1_2 PK12515.2 PK05937.1_4 PK26206.1_3 PK25792.1_2 PK28122.1_2
PK28832.1_2 PK18960.1 PK01354.1_3 PK14807.1_2 PK27187.1_2 PK01502.2 PK15597.1 PK02428.1_4 PK25854.1_2 PK06097.1 PK23157.1_2 PK10975.2_2 PK16446.1_2 PK29518.3 PK09555.1 PK02622.1_3 PK01706.1_2 PK10058.1 PK16839.1 PK25653.2 PK18100.1_3 PK16344.1_3 PK28794.1_3 PK01588.1_2 PK17276.2
PK26189.1_2 PK13763.1_2 PK07933.2 PK03327.1_2 PK27886.1 PK19671.1 PK20906.1 PK20120.1 PK00347.1 PK12031.1 PK17726.1_8 PK14769.1_3 PK03347.1_3 PK08202.2_3 PK04894.2 PK01502.2_2 PK01970.1_29 PK25293.1_105 PK24159.1_2 PK16379.1_4 PK03041.2 PK03514.2_2 PK27317.1_4 PK25293.1 PK06342.1
PK00886.2 PK25780.1 PK01996.1_3 PK02096.2 PK00765.1 PK29365.1 PK28027.1_2 PK18751.1_4 PK17495.2 PK00363.1_3 PK08883.1_2 PK21048.1 PK12661.1 PK24541.1_2 PK21531.2_4 PK24861.1_2 PK07706.3 PK22306.1_3 PK03827.1 PK27157.1_3 PK00345.1_2 PK26109.1_14 PK09945.1 PK00702.5 PK26706.1
PK07430.1_2 PK20242.1 PK04323.1_3 PK27152.1 PK24421.1 PK25762.1 PK22894.1_3 PK29677.1_2 PK06779.4 PK04117.2_2 PK14482.1 PK26798.1_5 PK10970.1 PK13247.1 PK25293.1_17 PK03356.1_2 PK11843.6 PK01538.2 PK20128.1_5 PK17210.1 PK08457.1 PK03126.1_3 PK11899.1 PK10646.1 PK02532.2_2
PK26275.1_3 PK19838.1 PK03075.1 PK05400.3 PK10052.1_3 PK12435.2_3 PK13563.1_2 PK27371.1_2 PK25556.1_3 PK17560.2_2 PK13701.1 PK03365.1 PK03625.1 PK20962.1_3 PK29392.1 PK16404.1 PK22438.1 PK10872.2 PK27768.1 PK28670.1 PK10584.2 PK13280.12 PK29518.1_2 PK19243.2 PK17867.1
PK25293.1_40 PK14909.1 PK16112.1 PK24022.1_3 PK20055.1 PK06779.4_2 PK28941.1 PK19002.1_2 PK23287.1_2 PK06387.1_3 PK29798.1_3 PK21473.2 PK07945.1 PK20392.1_2 PK25293.1_36 PK02987.4_89 PK22162.1 PK07407.3 PK16617.1 PK11908.3_3 PK25834.1_69 PK05499.1_3 PK21270.1 PK01649.2_2 PK10617.1
PK13586.1 PK27995.1 PK26212.1 PK23103.1 PK29342.1 PK08108.1_2 PK26134.1_3 PK28989.1_4 PK25293.1_21 PK09779.1 PK15133.2 PK09007.1_2 PK05585.1_4 PK08201.1_2 PK20451.1 PK28815.1 PK14513.1 PK26365.2_2 PK15723.1 PK21251.1_3 PK26334.2_3 PK03045.1_9 PK18371.1 PK25293.1_22 PK02987.2_80
PK02872.2 PK13692.4_18 PK00764.1 PK02372.1_2 PK00564.1_3 PK27899.1 PK05908.1 PK15345.1_2 PK04503.2 PK11908.4_2 PK05280.1_2 PK14093.1 PK16205.2 PK29021.1 PK25293.1_108 PK26536.1_2 PK24387.1_2 PK19006.1 PK18009.1 PK00270.1 PK17062.2 PK15482.1 PK05445.1_2 PK27912.1_2 PK07421.1_2
PK21051.1 PK15381.1 PK00922.1_2 PK14716.1_2 PK24746.1_4 PK19812.1 PK21534.1_2 PK28067.1_4 PK04129.2_3 PK27561.1_3 PK07112.2 PK05356.1 PK23134.2_2 PK00298.2_3 PK04894.1 PK11200.1_5 PK11059.1_3 PK06368.1_2 PK00147.2 PK23859.1 PK27151.1_2 PK28055.1_2 PK16083.1_4 PK12247.1 PK15421.1
PK03847.1 PK25994.1_2 PK09040.3 PK05215.1 PK08190.1_3 PK26355.1 PK17794.1_2 PK10682.1_7 PK02373.2_2 PK25983.1_3 PK05465.1 PK09539.1 PK11018.1_34 PK05303.3_3 PK07945.1_5 PK07279.1_2 PK10325.1 PK21401.1 PK13649.1_3 PK06614.4_181 PK01579.2 PK02376.1_2 PK29153.2 PK02987.4_290 PK10278.1
PK09016.1_2 PK01491.5 PK11798.1 PK07387.1 PK25293.1_31 PK19178.1_2 PK28763.1 PK26712.1 PK00388.1_2 PK25834.1_12 PK05461.1_2 PK08937.1_2 PK00770.2 PK04248.2 PK06389.1 PK17552.1_4 PK22270.1_2 PK16546.1_2 PK22884.1_3 PK23902.2_2 PK10422.2 PK09526.2 PK10315.1 PK02318.1_3 PK10983.2_4
PK02372.1 PK02957.1_8 PK06040.1 PK02748.1_5 PK20395.1 PK05075.2 PK19724.1 PK13362.2 PK16239.1_2 PK12132.9 PK27936.1_2 PK01853.1_2 PK24481.1_2 PK21456.3 PK10213.2 PK24017.1 PK28477.1 PK18281.5 PK15059.1_2 PK05092.2 PK01566.1 PK24615.1 PK15255.1 PK27320.1 PK12342.1_2
PK25293.1_49 PK04570.1 PK00632.2 PK06466.1 PK00886.4 PK12427.1_5 PK17856.1_2 PK15339.1 PK12159.1_2 PK06752.1_3 PK00055.1_3 PK06316.1_2 PK14278.1_2 PK11740.2 PK28311.1_3 PK26178.1 PK11663.2 PK13165.1 PK06514.3_4 PK25293.1_14 PK04662.1 PK12586.1_3 PK01303.1_4 PK08096.1 PK14041.1
PK07562.1_4 PK16624.2 PK24806.1 PK13747.1 PK14534.1 PK10158.1_6 PK14202.1 PK26524.1 PK19804.1_3 PK10291.1_2 PK08153.1_2 PK27995.1_3 PK02653.1 PK12500.1_2 PK09997.2 PK25293.1_57 PK06574.1_2 PK28122.1_4 PK04460.1 PK00637.1_3 PK25254.1 PK24047.1_3 PK22270.1_3 PK25293.1_107 PK08381.2
PK19026.1 PK02822.1_3 PK00362.1 PK14152.1 PK02372.4 PK18927.1 PK10200.1 PK06377.3 PK02862.1_2 PK13820.2_5 PK15486.1_2 PK24434.1 PK22625.1 PK20983.1_5 PK01401.1 PK00173.17_2 PK25293.1_43 PK04362.1_2 PK00211.2 PK14897.1 PK07669.1 PK01354.2_2 PK20915.1 PK04150.1 PK03744.3_4
PK27537.1_2 PK00064.2_2 PK11232.1 PK13900.1_2 PK18009.1_2 PK05297.1 PK05246.1 PK22969.1_5 PK16083.1_2 PK23554.1_2 PK06276.1_3 PK11200.1_4 PK13850.2_3 PK18134.1 PK26250.1 PK09579.1 PK19952.2_4 PK00260.1_133 PK03514.2 PK29196.1 PK06311.1_2 PK13992.1 PK14049.1 PK09523.2_2 PK00770.1
PK26633.1 PK26337.2_2 PK20871.2 PK12007.1_2 PK00285.2_2 PK23016.1 PK09467.2_2 PK11445.1 PK03894.1_2 PK24513.1 PK25293.1_34 PK22751.1_4 PK27006.1 PK10058.1_2 PK29512.1 PK17495.3 PK13448.1_3 PK18444.3 PK05347.1 PK05851.2 PK10682.2_5 PK09929.1_2 PK11446.1_5 PK08625.1 PK01487.1_753
PK29367.1 PK00202.6 PK09902.1 PK18580.1 PK14930.1 PK14228.1_2 PK03339.1 PK18474.1 PK05828.1 PK04748.3 PK02237.1 PK04196.1 PK12053.1 PK26121.1 PK10263.1_2 PK03262.1 PK18484.2_4 PK06605.1_3 PK25991.1 PK25293.1_32 PK10983.4_9 PK27943.1_2 PK10983.4_12 PK10432.2 PK01429.3_2
PK20936.1 PK03956.1 PK02398.1 PK10113.1_3 PK16299.1_383 PK15255.1_2 PK12503.1_7 PK07933.1 PK20034.1 PK08153.3 PK24941.1 PK10381.1_2 PK13930.1 PK25293.1_65 PK21570.2 PK28926.1_2 PK22060.1_3 PK13566.1 PK16299.1_374 PK05129.2 PK11967.1_3 PK01751.1 PK13557.1_2 PK02987.2_46 PK24335.1
PK09579.1_2 PK00544.2 PK09945.3 PK12850.1_2 PK21946.1 PK16250.4_12 PK10684.1_2 PK28513.1 PK04437.1_12 PK28477.1_2 PK19770.1_2 PK18212.2_2 PK25293.1_148 PK19215.1 PK09654.1_2 PK28516.1_3 PK28719.1 PK16125.2 PK06752.3 PK02606.1 PK06568.1_6 PK13880.2_2 PK03442.1_2 PK25293.1_73 PK05206.1_6
PK26530.1_2 PK11195.1 PK09833.2 PK20796.1_3 PK19024.1 PK09078.1 PK12601.1 PK22718.1_2 PK03262.1_2 PK29691.1 PK11908.4 PK25293.1_111 PK00947.1 PK02585.1_5 PK26695.1 PK02424.1_2 PK12520.1_2 PK08833.1_3 PK03347.3_2 PK28214.1 PK20720.5 PK21597.1_2 PK18648.1 PK00506.1 PK10688.1
PK25247.1_2 PK07173.1 PK04117.1_2 PK02347.2_2 PK13302.1_2 PK05907.1 PK06350.1_4 PK24917.1 PK09960.1 PK12007.2_2 PK07362.2_2 PK06998.3 PK18795.1 PK09997.2_2 PK29480.1 PK03543.1_2 PK25238.1 PK17814.1_3 PK13527.1_2 PK12850.1 PK26296.1_3 PK04748.5_2 PK05113.1_3 PK06827.1_2 PK05026.1
PK04499.1 PK02957.1_2 PK00147.1_4 PK10784.2 PK11796.1 PK21570.3_2 PK04117.2_4 PK15323.2_4 PK14848.1 PK26278.1 PK12586.1 PK22729.1 PK12717.1_3 PK15411.1 PK16299.1_264 PK16374.1 PK01207.1_3 PK06294.3 PK09133.1_2 PK14943.1 PK05062.1 PK12164.1_2 PK08912.1_2 PK25419.1 PK07198.4_3
PK01094.1 PK10620.1_4 PK01560.5_2 PK06427.1 PK09969.1_2 PK07777.2 PK07832.3_2 PK12983.1 PK25293.1_45 PK06131.1_4 PK03582.1_2 PK28691.1_5 PK06605.1_2 PK13710.1_3 PK17486.1_2 PK26225.1 PK10617.1_2 PK27547.1_2 PK02640.3 PK05113.1_2 PK23641.1 PK27157.1_5 PK10696.1_2 PK02038.1 PK25293.1_129
PK00393.1 PK24968.1_4 PK21715.1 PK18815.1 PK28417.1 PK00647.1 PK10620.23 PK24299.1 PK07156.1_4 PK09885.1 PK24810.1_2 PK02987.4_99 PK11009.1 PK04138.1 PK27144.1 PK11297.2 PK07790.2 PK22371.1 PK28339.4_2 PK17883.1_3 PK12132.7 PK21645.1 PK24730.1 PK10357.2_2 PK20610.1
PK12924.1 PK07746.1_2 PK16696.1_2 PK29585.1_3 PK18591.2 PK29871.1 PK07894.1_2 PK22097.1_3 PK02957.1_3 PK25293.1_18 PK17306.1 PK00164.1_3 PK04499.1_2 PK18772.2 PK25517.1 PK11840.1 PK10432.1_4 PK29210.1_2 PK02182.1 PK02656.2 PK23135.1 PK00393.1_2 PK21132.1_4 PK16068.1 PK09857.1_3
PK25293.1_54 PK08728.1 PK03827.1_3 PK29632.1 PK05845.2 PK15329.1_3 PK25293.1_5 PK11686.1_4 PK00897.1_2 PK20021.1 PK25293.1_137 PK25293.1_98 PK14662.1 PK08036.1_4 PK21439.1_7 PK01625.1 PK26146.1 PK26365.1 PK12276.1 PK22054.1 PK29688.1_2 PK03973.1 PK23503.1 PK09382.3_2 PK22116.1
PK13485.1 PK27801.1_2 PK21345.1 PK13540.1 PK21911.1_3 PK18507.1 PK26206.2 PK24570.1 PK25293.1_13 PK19783.1_2 PK12987.1_2 PK01100.4_3 PK07393.1_2 PK11275.3_2 PK01023.14_80 PK12791.1_2 PK25293.1_63 PK08238.1_3 PK24386.2_2 PK16073.1_23 PK08760.1 PK28777.1_6 PK25293.1_15 PK21971.1_3 PK13956.1
PK05526.1 PK04621.3 PK16834.1_4 PK25186.1

Regulon: PK20858.1 targets
